XMP biosynthesis via de novo pathway in Chelatococcus composti

Class: Purine metabolism. Proteins placed by automatic annotation (unreviewed entries).

Sub-pathway: XMP from IMP
Step 1 of 1: IMP dehydrogenase (EC 1.1.1.205). Genes: guaB (HNQ73_001773, A0A841KFF1)
  IMP + NAD(+) + H2O = XMP + NADH + H(+) [RHEA:11708]
